One subsystem of ecModel (Yeast-Species-GEMs, ec_Saccharomyces_cerevisiae_GEM), a genome-scale metabolic model of Saccharomyces cerevisiae S288C: 235 reactions and 22 genes (part 2 of 2).

124. fatty-acid--CoA ligase (hexadecanoate), ER membrane (arm)
   CoA + ATP + palmitate → pmet_r_2196  (endoplasmic reticulum membrane)
   Genes: FAA3 [YIL009W] or FAA4 [YMR246W] or FAA1 [YOR317W]

125. fatty-acid--CoA ligase (hexadecanoate), ER membrane (No1)
   0.00079271 prot_P39002 [cytoplasm] + pmet_r_2196 [endoplasmic reticulum membrane] → palmitoyl-CoA [endoplasmic reticulum membrane] + AMP [endoplasmic reticulum membrane] + diphosphate [endoplasmic reticulum membrane]
   Genes: FAA3 [YIL009W]

126. fatty-acid--CoA ligase (hexadecanoate), ER membrane (reversible) (arm)
   palmitoyl-CoA + AMP + diphosphate → pmet_r_2196_REV  (endoplasmic reticulum membrane)
   Genes: FAA3 [YIL009W] or FAA4 [YMR246W] or FAA1 [YOR317W]

127. fatty-acid--CoA ligase (hexadecanoate), ER membrane (reversible) (No1)
   0.00079271 prot_P39002 [cytoplasm] + pmet_r_2196_REV [endoplasmic reticulum membrane] → CoA [endoplasmic reticulum membrane] + ATP [endoplasmic reticulum membrane] + palmitate [endoplasmic reticulum membrane]
   Genes: FAA3 [YIL009W]

128. fatty-acid--CoA ligase (hexadecanoate), ER membrane (reversible) (No2)
   0.00079271 prot_P47912 [cytoplasm] + pmet_r_2196_REV [endoplasmic reticulum membrane] → CoA [endoplasmic reticulum membrane] + ATP [endoplasmic reticulum membrane] + palmitate [endoplasmic reticulum membrane]
   Genes: FAA4 [YMR246W]

129. fatty-acid--CoA ligase (hexadecanoate), ER membrane (reversible) (No3)
   0.00079271 prot_P30624 [cytoplasm] + pmet_r_2196_REV [endoplasmic reticulum membrane] → CoA [endoplasmic reticulum membrane] + ATP [endoplasmic reticulum membrane] + palmitate [endoplasmic reticulum membrane]
   Genes: FAA1 [YOR317W]

130. fatty-acid--CoA ligase (hexadecanoate), ER membrane (No2)
   0.00079271 prot_P47912 [cytoplasm] + pmet_r_2196 [endoplasmic reticulum membrane] → palmitoyl-CoA [endoplasmic reticulum membrane] + AMP [endoplasmic reticulum membrane] + diphosphate [endoplasmic reticulum membrane]
   Genes: FAA4 [YMR246W]

131. fatty-acid--CoA ligase (hexadecanoate), ER membrane (No3)
   0.00079271 prot_P30624 [cytoplasm] + pmet_r_2196 [endoplasmic reticulum membrane] → palmitoyl-CoA [endoplasmic reticulum membrane] + AMP [endoplasmic reticulum membrane] + diphosphate [endoplasmic reticulum membrane]
   Genes: FAA1 [YOR317W]

132. fatty-acid--CoA ligase (hexadecenoate), ER membrane (arm)
   CoA + ATP + palmitoleate → pmet_r_2197  (endoplasmic reticulum membrane)
   Genes: FAA3 [YIL009W] or FAA4 [YMR246W] or FAA1 [YOR317W]

133. fatty-acid--CoA ligase (hexadecenoate), ER membrane (No1)
   0.00079271 prot_P39002 [cytoplasm] + pmet_r_2197 [endoplasmic reticulum membrane] → palmitoleoyl-CoA(4-) [endoplasmic reticulum membrane] + AMP [endoplasmic reticulum membrane] + diphosphate [endoplasmic reticulum membrane]
   Genes: FAA3 [YIL009W]

134. fatty-acid--CoA ligase (hexadecenoate), ER membrane (reversible) (arm)
   palmitoleoyl-CoA(4-) + AMP + diphosphate → pmet_r_2197_REV  (endoplasmic reticulum membrane)
   Genes: FAA3 [YIL009W] or FAA4 [YMR246W] or FAA1 [YOR317W]

135. fatty-acid--CoA ligase (hexadecenoate), ER membrane (reversible) (No1)
   0.00079271 prot_P39002 [cytoplasm] + pmet_r_2197_REV [endoplasmic reticulum membrane] → CoA [endoplasmic reticulum membrane] + ATP [endoplasmic reticulum membrane] + palmitoleate [endoplasmic reticulum membrane]
   Genes: FAA3 [YIL009W]

136. fatty-acid--CoA ligase (hexadecenoate), ER membrane (reversible) (No2)
   0.00079271 prot_P47912 [cytoplasm] + pmet_r_2197_REV [endoplasmic reticulum membrane] → CoA [endoplasmic reticulum membrane] + ATP [endoplasmic reticulum membrane] + palmitoleate [endoplasmic reticulum membrane]
   Genes: FAA4 [YMR246W]

137. fatty-acid--CoA ligase (hexadecenoate), ER membrane (reversible) (No3)
   0.00079271 prot_P30624 [cytoplasm] + pmet_r_2197_REV [endoplasmic reticulum membrane] → CoA [endoplasmic reticulum membrane] + ATP [endoplasmic reticulum membrane] + palmitoleate [endoplasmic reticulum membrane]
   Genes: FAA1 [YOR317W]

138. fatty-acid--CoA ligase (hexadecenoate), ER membrane (No2)
   0.00079271 prot_P47912 [cytoplasm] + pmet_r_2197 [endoplasmic reticulum membrane] → palmitoleoyl-CoA(4-) [endoplasmic reticulum membrane] + AMP [endoplasmic reticulum membrane] + diphosphate [endoplasmic reticulum membrane]
   Genes: FAA4 [YMR246W]

139. fatty-acid--CoA ligase (hexadecenoate), ER membrane (No3)
   0.00079271 prot_P30624 [cytoplasm] + pmet_r_2197 [endoplasmic reticulum membrane] → palmitoleoyl-CoA(4-) [endoplasmic reticulum membrane] + AMP [endoplasmic reticulum membrane] + diphosphate [endoplasmic reticulum membrane]
   Genes: FAA1 [YOR317W]

140. fatty-acid--CoA ligase (octadecanoate), ER membrane (arm)
   CoA + ATP + stearate → pmet_r_2198  (endoplasmic reticulum membrane)
   Genes: FAA3 [YIL009W] or FAA4 [YMR246W] or FAA1 [YOR317W]

141. fatty-acid--CoA ligase (octadecanoate), ER membrane (No1)
   0.00079271 prot_P39002 [cytoplasm] + pmet_r_2198 [endoplasmic reticulum membrane] → stearoyl-CoA [endoplasmic reticulum membrane] + AMP [endoplasmic reticulum membrane] + diphosphate [endoplasmic reticulum membrane]
   Genes: FAA3 [YIL009W]

142. fatty-acid--CoA ligase (octadecanoate), ER membrane (reversible) (arm)
   stearoyl-CoA + AMP + diphosphate → pmet_r_2198_REV  (endoplasmic reticulum membrane)
   Genes: FAA3 [YIL009W] or FAA4 [YMR246W] or FAA1 [YOR317W]

143. fatty-acid--CoA ligase (octadecanoate), ER membrane (reversible) (No1)
   0.00079271 prot_P39002 [cytoplasm] + pmet_r_2198_REV [endoplasmic reticulum membrane] → CoA [endoplasmic reticulum membrane] + ATP [endoplasmic reticulum membrane] + stearate [endoplasmic reticulum membrane]
   Genes: FAA3 [YIL009W]

144. fatty-acid--CoA ligase (octadecanoate), ER membrane (reversible) (No2)
   0.00079271 prot_P47912 [cytoplasm] + pmet_r_2198_REV [endoplasmic reticulum membrane] → CoA [endoplasmic reticulum membrane] + ATP [endoplasmic reticulum membrane] + stearate [endoplasmic reticulum membrane]
   Genes: FAA4 [YMR246W]

145. fatty-acid--CoA ligase (octadecanoate), ER membrane (reversible) (No3)
   0.00079271 prot_P30624 [cytoplasm] + pmet_r_2198_REV [endoplasmic reticulum membrane] → CoA [endoplasmic reticulum membrane] + ATP [endoplasmic reticulum membrane] + stearate [endoplasmic reticulum membrane]
   Genes: FAA1 [YOR317W]

146. fatty-acid--CoA ligase (octadecanoate), ER membrane (No2)
   0.00079271 prot_P47912 [cytoplasm] + pmet_r_2198 [endoplasmic reticulum membrane] → stearoyl-CoA [endoplasmic reticulum membrane] + AMP [endoplasmic reticulum membrane] + diphosphate [endoplasmic reticulum membrane]
   Genes: FAA4 [YMR246W]

147. fatty-acid--CoA ligase (octadecanoate), ER membrane (No3)
   0.00079271 prot_P30624 [cytoplasm] + pmet_r_2198 [endoplasmic reticulum membrane] → stearoyl-CoA [endoplasmic reticulum membrane] + AMP [endoplasmic reticulum membrane] + diphosphate [endoplasmic reticulum membrane]
   Genes: FAA1 [YOR317W]

148. fatty-acid--CoA ligase (octadecenoate), ER membrane (arm)
   CoA + ATP + oleate → pmet_r_2199  (endoplasmic reticulum membrane)
   Genes: FAA3 [YIL009W] or FAA4 [YMR246W] or FAA1 [YOR317W]

149. fatty-acid--CoA ligase (octadecenoate), ER membrane (No1)
   0.00079271 prot_P39002 [cytoplasm] + pmet_r_2199 [endoplasmic reticulum membrane] → oleoyl-CoA [endoplasmic reticulum membrane] + AMP [endoplasmic reticulum membrane] + diphosphate [endoplasmic reticulum membrane]
   Genes: FAA3 [YIL009W]

150. fatty-acid--CoA ligase (octadecenoate), ER membrane (reversible) (arm)
   oleoyl-CoA + AMP + diphosphate → pmet_r_2199_REV  (endoplasmic reticulum membrane)
   Genes: FAA3 [YIL009W] or FAA4 [YMR246W] or FAA1 [YOR317W]

151. fatty-acid--CoA ligase (octadecenoate), ER membrane (reversible) (No1)
   0.00079271 prot_P39002 [cytoplasm] + pmet_r_2199_REV [endoplasmic reticulum membrane] → CoA [endoplasmic reticulum membrane] + ATP [endoplasmic reticulum membrane] + oleate [endoplasmic reticulum membrane]
   Genes: FAA3 [YIL009W]

152. fatty-acid--CoA ligase (octadecenoate), ER membrane (reversible) (No2)
   0.00079271 prot_P47912 [cytoplasm] + pmet_r_2199_REV [endoplasmic reticulum membrane] → CoA [endoplasmic reticulum membrane] + ATP [endoplasmic reticulum membrane] + oleate [endoplasmic reticulum membrane]
   Genes: FAA4 [YMR246W]

153. fatty-acid--CoA ligase (octadecenoate), ER membrane (reversible) (No3)
   0.00079271 prot_P30624 [cytoplasm] + pmet_r_2199_REV [endoplasmic reticulum membrane] → CoA [endoplasmic reticulum membrane] + ATP [endoplasmic reticulum membrane] + oleate [endoplasmic reticulum membrane]
   Genes: FAA1 [YOR317W]

154. fatty-acid--CoA ligase (octadecenoate), ER membrane (No2)
   0.00079271 prot_P47912 [cytoplasm] + pmet_r_2199 [endoplasmic reticulum membrane] → oleoyl-CoA [endoplasmic reticulum membrane] + AMP [endoplasmic reticulum membrane] + diphosphate [endoplasmic reticulum membrane]
   Genes: FAA4 [YMR246W]

155. fatty-acid--CoA ligase (octadecenoate), ER membrane (No3)
   0.00079271 prot_P30624 [cytoplasm] + pmet_r_2199 [endoplasmic reticulum membrane] → oleoyl-CoA [endoplasmic reticulum membrane] + AMP [endoplasmic reticulum membrane] + diphosphate [endoplasmic reticulum membrane]
   Genes: FAA1 [YOR317W]

156. fatty-acid--CoA ligase (dodecanoate), lipid particle (arm)
   CoA + ATP + laurate → pmet_r_2200  (lipid particle)
   Genes: FAA3 [YIL009W] or FAA4 [YMR246W] or FAA1 [YOR317W]

157. fatty-acid--CoA ligase (dodecanoate), lipid particle (No1)
   0.00079271 prot_P39002 [cytoplasm] + pmet_r_2200 [lipid particle] → diphosphate [lipid particle] + AMP [lipid particle] + lauroyl-CoA [lipid particle]
   Genes: FAA3 [YIL009W]

158. fatty-acid--CoA ligase (dodecanoate), lipid particle (reversible) (arm)
   diphosphate + AMP + lauroyl-CoA → pmet_r_2200_REV  (lipid particle)
   Genes: FAA3 [YIL009W] or FAA4 [YMR246W] or FAA1 [YOR317W]

159. fatty-acid--CoA ligase (dodecanoate), lipid particle (reversible) (No1)
   0.00079271 prot_P39002 [cytoplasm] + pmet_r_2200_REV [lipid particle] → CoA [lipid particle] + ATP [lipid particle] + laurate [lipid particle]
   Genes: FAA3 [YIL009W]

160. fatty-acid--CoA ligase (dodecanoate), lipid particle (reversible) (No2)
   0.00079271 prot_P47912 [cytoplasm] + pmet_r_2200_REV [lipid particle] → CoA [lipid particle] + ATP [lipid particle] + laurate [lipid particle]
   Genes: FAA4 [YMR246W]

161. fatty-acid--CoA ligase (dodecanoate), lipid particle (reversible) (No3)
   0.00079271 prot_P30624 [cytoplasm] + pmet_r_2200_REV [lipid particle] → CoA [lipid particle] + ATP [lipid particle] + laurate [lipid particle]
   Genes: FAA1 [YOR317W]

162. fatty-acid--CoA ligase (dodecanoate), lipid particle (No2)
   0.00079271 prot_P47912 [cytoplasm] + pmet_r_2200 [lipid particle] → diphosphate [lipid particle] + AMP [lipid particle] + lauroyl-CoA [lipid particle]
   Genes: FAA4 [YMR246W]

163. fatty-acid--CoA ligase (dodecanoate), lipid particle (No3)
   0.00079271 prot_P30624 [cytoplasm] + pmet_r_2200 [lipid particle] → diphosphate [lipid particle] + AMP [lipid particle] + lauroyl-CoA [lipid particle]
   Genes: FAA1 [YOR317W]

164. fatty-acid--CoA ligase (tetradecanoate), lipid particle (arm)
   CoA + ATP + myristate → pmet_r_2201  (lipid particle)
   Genes: FAA3 [YIL009W] or FAA4 [YMR246W] or FAA1 [YOR317W]

165. fatty-acid--CoA ligase (tetradecanoate), lipid particle (No1)
   0.00079271 prot_P39002 [cytoplasm] + pmet_r_2201 [lipid particle] → diphosphate [lipid particle] + AMP [lipid particle] + myristoyl-CoA [lipid particle]
   Genes: FAA3 [YIL009W]

166. fatty-acid--CoA ligase (tetradecanoate), lipid particle (reversible) (arm)
   diphosphate + AMP + myristoyl-CoA → pmet_r_2201_REV  (lipid particle)
   Genes: FAA3 [YIL009W] or FAA4 [YMR246W] or FAA1 [YOR317W]

167. fatty-acid--CoA ligase (tetradecanoate), lipid particle (reversible) (No1)
   0.00079271 prot_P39002 [cytoplasm] + pmet_r_2201_REV [lipid particle] → CoA [lipid particle] + ATP [lipid particle] + myristate [lipid particle]
   Genes: FAA3 [YIL009W]

168. fatty-acid--CoA ligase (tetradecanoate), lipid particle (reversible) (No2)
   0.00079271 prot_P47912 [cytoplasm] + pmet_r_2201_REV [lipid particle] → CoA [lipid particle] + ATP [lipid particle] + myristate [lipid particle]
   Genes: FAA4 [YMR246W]

169. fatty-acid--CoA ligase (tetradecanoate), lipid particle (reversible) (No3)
   0.00079271 prot_P30624 [cytoplasm] + pmet_r_2201_REV [lipid particle] → CoA [lipid particle] + ATP [lipid particle] + myristate [lipid particle]
   Genes: FAA1 [YOR317W]

170. fatty-acid--CoA ligase (tetradecanoate), lipid particle (No2)
   0.00079271 prot_P47912 [cytoplasm] + pmet_r_2201 [lipid particle] → diphosphate [lipid particle] + AMP [lipid particle] + myristoyl-CoA [lipid particle]
   Genes: FAA4 [YMR246W]

171. fatty-acid--CoA ligase (tetradecanoate), lipid particle (No3)
   0.00079271 prot_P30624 [cytoplasm] + pmet_r_2201 [lipid particle] → diphosphate [lipid particle] + AMP [lipid particle] + myristoyl-CoA [lipid particle]
   Genes: FAA1 [YOR317W]

172. fatty-acid--CoA ligase (hexadecanoate), lipid particle (arm)
   CoA + ATP + palmitate → pmet_r_2202  (lipid particle)
   Genes: FAA3 [YIL009W] or FAA4 [YMR246W] or FAA1 [YOR317W]

173. fatty-acid--CoA ligase (hexadecanoate), lipid particle (No1)
   0.00079271 prot_P39002 [cytoplasm] + pmet_r_2202 [lipid particle] → diphosphate [lipid particle] + AMP [lipid particle] + palmitoyl-CoA [lipid particle]
   Genes: FAA3 [YIL009W]

174. fatty-acid--CoA ligase (hexadecanoate), lipid particle (reversible) (arm)
   diphosphate + AMP + palmitoyl-CoA → pmet_r_2202_REV  (lipid particle)
   Genes: FAA3 [YIL009W] or FAA4 [YMR246W] or FAA1 [YOR317W]

175. fatty-acid--CoA ligase (hexadecanoate), lipid particle (reversible) (No1)
   0.00079271 prot_P39002 [cytoplasm] + pmet_r_2202_REV [lipid particle] → CoA [lipid particle] + ATP [lipid particle] + palmitate [lipid particle]
   Genes: FAA3 [YIL009W]

176. fatty-acid--CoA ligase (hexadecanoate), lipid particle (reversible) (No2)
   0.00079271 prot_P47912 [cytoplasm] + pmet_r_2202_REV [lipid particle] → CoA [lipid particle] + ATP [lipid particle] + palmitate [lipid particle]
   Genes: FAA4 [YMR246W]

177. fatty-acid--CoA ligase (hexadecanoate), lipid particle (reversible) (No3)
   0.00079271 prot_P30624 [cytoplasm] + pmet_r_2202_REV [lipid particle] → CoA [lipid particle] + ATP [lipid particle] + palmitate [lipid particle]
   Genes: FAA1 [YOR317W]

178. fatty-acid--CoA ligase (hexadecanoate), lipid particle (No2)
   0.00079271 prot_P47912 [cytoplasm] + pmet_r_2202 [lipid particle] → diphosphate [lipid particle] + AMP [lipid particle] + palmitoyl-CoA [lipid particle]
   Genes: FAA4 [YMR246W]

179. fatty-acid--CoA ligase (hexadecanoate), lipid particle (No3)
   0.00079271 prot_P30624 [cytoplasm] + pmet_r_2202 [lipid particle] → diphosphate [lipid particle] + AMP [lipid particle] + palmitoyl-CoA [lipid particle]
   Genes: FAA1 [YOR317W]

180. fatty-acid--CoA ligase (hexadecenoate), lipid particle (arm)
   CoA + ATP + palmitoleate → pmet_r_2203  (lipid particle)
   Genes: FAA3 [YIL009W] or FAA4 [YMR246W] or FAA1 [YOR317W]

181. fatty-acid--CoA ligase (hexadecenoate), lipid particle (No1)
   0.00079271 prot_P39002 [cytoplasm] + pmet_r_2203 [lipid particle] → diphosphate [lipid particle] + AMP [lipid particle] + palmitoleoyl-CoA(4-) [lipid particle]
   Genes: FAA3 [YIL009W]

182. fatty-acid--CoA ligase (hexadecenoate), lipid particle (reversible) (arm)
   diphosphate + AMP + palmitoleoyl-CoA(4-) → pmet_r_2203_REV  (lipid particle)
   Genes: FAA3 [YIL009W] or FAA4 [YMR246W] or FAA1 [YOR317W]

183. fatty-acid--CoA ligase (hexadecenoate), lipid particle (reversible) (No1)
   0.00079271 prot_P39002 [cytoplasm] + pmet_r_2203_REV [lipid particle] → CoA [lipid particle] + ATP [lipid particle] + palmitoleate [lipid particle]
   Genes: FAA3 [YIL009W]

184. fatty-acid--CoA ligase (hexadecenoate), lipid particle (reversible) (No2)
   0.00079271 prot_P47912 [cytoplasm] + pmet_r_2203_REV [lipid particle] → CoA [lipid particle] + ATP [lipid particle] + palmitoleate [lipid particle]
   Genes: FAA4 [YMR246W]

185. fatty-acid--CoA ligase (hexadecenoate), lipid particle (reversible) (No3)
   0.00079271 prot_P30624 [cytoplasm] + pmet_r_2203_REV [lipid particle] → CoA [lipid particle] + ATP [lipid particle] + palmitoleate [lipid particle]
   Genes: FAA1 [YOR317W]

186. fatty-acid--CoA ligase (hexadecenoate), lipid particle (No2)
   0.00079271 prot_P47912 [cytoplasm] + pmet_r_2203 [lipid particle] → diphosphate [lipid particle] + AMP [lipid particle] + palmitoleoyl-CoA(4-) [lipid particle]
   Genes: FAA4 [YMR246W]

187. fatty-acid--CoA ligase (hexadecenoate), lipid particle (No3)
   0.00079271 prot_P30624 [cytoplasm] + pmet_r_2203 [lipid particle] → diphosphate [lipid particle] + AMP [lipid particle] + palmitoleoyl-CoA(4-) [lipid particle]
   Genes: FAA1 [YOR317W]

188. fatty-acid--CoA ligase (octadecanoate), lipid particle (arm)
   CoA + ATP + stearate → pmet_r_2204  (lipid particle)
   Genes: FAA3 [YIL009W] or FAA4 [YMR246W] or FAA1 [YOR317W]

189. fatty-acid--CoA ligase (octadecanoate), lipid particle (No1)
   0.00079271 prot_P39002 [cytoplasm] + pmet_r_2204 [lipid particle] → diphosphate [lipid particle] + AMP [lipid particle] + stearoyl-CoA [lipid particle]
   Genes: FAA3 [YIL009W]

190. fatty-acid--CoA ligase (octadecanoate), lipid particle (reversible) (arm)
   diphosphate + AMP + stearoyl-CoA → pmet_r_2204_REV  (lipid particle)
   Genes: FAA3 [YIL009W] or FAA4 [YMR246W] or FAA1 [YOR317W]

191. fatty-acid--CoA ligase (octadecanoate), lipid particle (reversible) (No1)
   0.00079271 prot_P39002 [cytoplasm] + pmet_r_2204_REV [lipid particle] → CoA [lipid particle] + ATP [lipid particle] + stearate [lipid particle]
   Genes: FAA3 [YIL009W]

192. fatty-acid--CoA ligase (octadecanoate), lipid particle (reversible) (No2)
   0.00079271 prot_P47912 [cytoplasm] + pmet_r_2204_REV [lipid particle] → CoA [lipid particle] + ATP [lipid particle] + stearate [lipid particle]
   Genes: FAA4 [YMR246W]

193. fatty-acid--CoA ligase (octadecanoate), lipid particle (reversible) (No3)
   0.00079271 prot_P30624 [cytoplasm] + pmet_r_2204_REV [lipid particle] → CoA [lipid particle] + ATP [lipid particle] + stearate [lipid particle]
   Genes: FAA1 [YOR317W]

194. fatty-acid--CoA ligase (octadecanoate), lipid particle (No2)
   0.00079271 prot_P47912 [cytoplasm] + pmet_r_2204 [lipid particle] → diphosphate [lipid particle] + AMP [lipid particle] + stearoyl-CoA [lipid particle]
   Genes: FAA4 [YMR246W]

195. fatty-acid--CoA ligase (octadecanoate), lipid particle (No3)
   0.00079271 prot_P30624 [cytoplasm] + pmet_r_2204 [lipid particle] → diphosphate [lipid particle] + AMP [lipid particle] + stearoyl-CoA [lipid particle]
   Genes: FAA1 [YOR317W]

196. fatty-acid--CoA ligase (octadecenoate), lipid particle (arm)
   CoA + ATP + oleate → pmet_r_2205  (lipid particle)
   Genes: FAA3 [YIL009W] or FAA4 [YMR246W] or FAA1 [YOR317W]

197. fatty-acid--CoA ligase (octadecenoate), lipid particle (No1)
   0.00079271 prot_P39002 [cytoplasm] + pmet_r_2205 [lipid particle] → diphosphate [lipid particle] + AMP [lipid particle] + oleoyl-CoA [lipid particle]
   Genes: FAA3 [YIL009W]

198. fatty-acid--CoA ligase (octadecenoate), lipid particle (reversible) (arm)
   diphosphate + AMP + oleoyl-CoA → pmet_r_2205_REV  (lipid particle)
   Genes: FAA3 [YIL009W] or FAA4 [YMR246W] or FAA1 [YOR317W]

199. fatty-acid--CoA ligase (octadecenoate), lipid particle (reversible) (No1)
   0.00079271 prot_P39002 [cytoplasm] + pmet_r_2205_REV [lipid particle] → CoA [lipid particle] + ATP [lipid particle] + oleate [lipid particle]
   Genes: FAA3 [YIL009W]

200. fatty-acid--CoA ligase (octadecenoate), lipid particle (reversible) (No2)
   0.00079271 prot_P47912 [cytoplasm] + pmet_r_2205_REV [lipid particle] → CoA [lipid particle] + ATP [lipid particle] + oleate [lipid particle]
   Genes: FAA4 [YMR246W]

201. fatty-acid--CoA ligase (octadecenoate), lipid particle (reversible) (No3)
   0.00079271 prot_P30624 [cytoplasm] + pmet_r_2205_REV [lipid particle] → CoA [lipid particle] + ATP [lipid particle] + oleate [lipid particle]
   Genes: FAA1 [YOR317W]

202. fatty-acid--CoA ligase (octadecenoate), lipid particle (No2)
   0.00079271 prot_P47912 [cytoplasm] + pmet_r_2205 [lipid particle] → diphosphate [lipid particle] + AMP [lipid particle] + oleoyl-CoA [lipid particle]
   Genes: FAA4 [YMR246W]

203. fatty-acid--CoA ligase (octadecenoate), lipid particle (No3)
   0.00079271 prot_P30624 [cytoplasm] + pmet_r_2205 [lipid particle] → diphosphate [lipid particle] + AMP [lipid particle] + oleoyl-CoA [lipid particle]
   Genes: FAA1 [YOR317W]

204. fatty-acid--CoA ligase (arachidate), cell envelope (arm)
   ATP + CoA + arachidate → pmet_r_2209  (cell envelope)
   Genes: FAA3 [YIL009W] or FAA4 [YMR246W] or FAA1 [YOR317W]

205. fatty-acid--CoA ligase (arachidate), cell envelope (No1)
   0.00079271 prot_P39002 [cytoplasm] + pmet_r_2209 [cell envelope] → AMP [cell envelope] + diphosphate [cell envelope] + icosanoyl-CoA [cell envelope]
   Genes: FAA3 [YIL009W]

206. fatty-acid--CoA ligase (arachidate), cell envelope (reversible) (arm)
   AMP + diphosphate + icosanoyl-CoA → pmet_r_2209_REV  (cell envelope)
   Genes: FAA3 [YIL009W] or FAA4 [YMR246W] or FAA1 [YOR317W]

207. fatty-acid--CoA ligase (arachidate), cell envelope (reversible) (No1)
   0.00079271 prot_P39002 [cytoplasm] + pmet_r_2209_REV [cell envelope] → ATP [cell envelope] + CoA [cell envelope] + arachidate [cell envelope]
   Genes: FAA3 [YIL009W]

208. fatty-acid--CoA ligase (arachidate), cell envelope (reversible) (No2)
   0.00079271 prot_P47912 [cytoplasm] + pmet_r_2209_REV [cell envelope] → ATP [cell envelope] + CoA [cell envelope] + arachidate [cell envelope]
   Genes: FAA4 [YMR246W]

209. fatty-acid--CoA ligase (arachidate), cell envelope (reversible) (No3)
   0.00079271 prot_P30624 [cytoplasm] + pmet_r_2209_REV [cell envelope] → ATP [cell envelope] + CoA [cell envelope] + arachidate [cell envelope]
   Genes: FAA1 [YOR317W]

210. fatty-acid--CoA ligase (arachidate), cell envelope (No2)
   0.00079271 prot_P47912 [cytoplasm] + pmet_r_2209 [cell envelope] → AMP [cell envelope] + diphosphate [cell envelope] + icosanoyl-CoA [cell envelope]
   Genes: FAA4 [YMR246W]

211. fatty-acid--CoA ligase (arachidate), cell envelope (No3)
   0.00079271 prot_P30624 [cytoplasm] + pmet_r_2209 [cell envelope] → AMP [cell envelope] + diphosphate [cell envelope] + icosanoyl-CoA [cell envelope]
   Genes: FAA1 [YOR317W]

212. fatty-acid--CoA ligase (behenate), cell envelope (arm)
   ATP + CoA + behenate → pmet_r_2210  (cell envelope)
   Genes: FAA3 [YIL009W] or FAA4 [YMR246W] or FAA1 [YOR317W]

213. fatty-acid--CoA ligase (behenate), cell envelope (No1)
   0.00079271 prot_P39002 [cytoplasm] + pmet_r_2210 [cell envelope] → AMP [cell envelope] + diphosphate [cell envelope] + docosanoyl-CoA [cell envelope]
   Genes: FAA3 [YIL009W]

214. fatty-acid--CoA ligase (behenate), cell envelope (reversible) (arm)
   AMP + diphosphate + docosanoyl-CoA → pmet_r_2210_REV  (cell envelope)
   Genes: FAA3 [YIL009W] or FAA4 [YMR246W] or FAA1 [YOR317W]

215. fatty-acid--CoA ligase (behenate), cell envelope (reversible) (No1)
   0.00079271 prot_P39002 [cytoplasm] + pmet_r_2210_REV [cell envelope] → ATP [cell envelope] + CoA [cell envelope] + behenate [cell envelope]
   Genes: FAA3 [YIL009W]

216. fatty-acid--CoA ligase (behenate), cell envelope (reversible) (No2)
   0.00079271 prot_P47912 [cytoplasm] + pmet_r_2210_REV [cell envelope] → ATP [cell envelope] + CoA [cell envelope] + behenate [cell envelope]
   Genes: FAA4 [YMR246W]

217. fatty-acid--CoA ligase (behenate), cell envelope (reversible) (No3)
   0.00079271 prot_P30624 [cytoplasm] + pmet_r_2210_REV [cell envelope] → ATP [cell envelope] + CoA [cell envelope] + behenate [cell envelope]
   Genes: FAA1 [YOR317W]

218. fatty-acid--CoA ligase (behenate), cell envelope (No2)
   0.00079271 prot_P47912 [cytoplasm] + pmet_r_2210 [cell envelope] → AMP [cell envelope] + diphosphate [cell envelope] + docosanoyl-CoA [cell envelope]
   Genes: FAA4 [YMR246W]

219. fatty-acid--CoA ligase (behenate), cell envelope (No3)
   0.00079271 prot_P30624 [cytoplasm] + pmet_r_2210 [cell envelope] → AMP [cell envelope] + diphosphate [cell envelope] + docosanoyl-CoA [cell envelope]
   Genes: FAA1 [YOR317W]

220. fatty-acid--CoA ligase (lignoceric acid), cell envelope (arm)
   ATP + CoA + lignoceric acid → pmet_r_2211  (cell envelope)
   Genes: FAA3 [YIL009W] or FAA4 [YMR246W] or FAA1 [YOR317W]

221. fatty-acid--CoA ligase (lignoceric acid), cell envelope (No1)
   0.00079271 prot_P39002 [cytoplasm] + pmet_r_2211 [cell envelope] → AMP [cell envelope] + diphosphate [cell envelope] + tetracosanoyl-CoA [cell envelope]
   Genes: FAA3 [YIL009W]

222. fatty-acid--CoA ligase (lignoceric acid), cell envelope (reversible) (arm)
   AMP + diphosphate + tetracosanoyl-CoA → pmet_r_2211_REV  (cell envelope)
   Genes: FAA3 [YIL009W] or FAA4 [YMR246W] or FAA1 [YOR317W]

223. fatty-acid--CoA ligase (lignoceric acid), cell envelope (reversible) (No1)
   0.00079271 prot_P39002 [cytoplasm] + pmet_r_2211_REV [cell envelope] → ATP [cell envelope] + CoA [cell envelope] + lignoceric acid [cell envelope]
   Genes: FAA3 [YIL009W]

224. fatty-acid--CoA ligase (lignoceric acid), cell envelope (reversible) (No2)
   0.00079271 prot_P47912 [cytoplasm] + pmet_r_2211_REV [cell envelope] → ATP [cell envelope] + CoA [cell envelope] + lignoceric acid [cell envelope]
   Genes: FAA4 [YMR246W]

225. fatty-acid--CoA ligase (lignoceric acid), cell envelope (reversible) (No3)
   0.00079271 prot_P30624 [cytoplasm] + pmet_r_2211_REV [cell envelope] → ATP [cell envelope] + CoA [cell envelope] + lignoceric acid [cell envelope]
   Genes: FAA1 [YOR317W]

226. fatty-acid--CoA ligase (lignoceric acid), cell envelope (No2)
   0.00079271 prot_P47912 [cytoplasm] + pmet_r_2211 [cell envelope] → AMP [cell envelope] + diphosphate [cell envelope] + tetracosanoyl-CoA [cell envelope]
   Genes: FAA4 [YMR246W]

227. fatty-acid--CoA ligase (lignoceric acid), cell envelope (No3)
   0.00079271 prot_P30624 [cytoplasm] + pmet_r_2211 [cell envelope] → AMP [cell envelope] + diphosphate [cell envelope] + tetracosanoyl-CoA [cell envelope]
   Genes: FAA1 [YOR317W]

228. fatty-acid--CoA ligase (cerotic acid), cell envelope (arm)
   ATP + CoA + cerotic acid → pmet_r_2212  (cell envelope)
   Genes: FAA3 [YIL009W] or FAA4 [YMR246W] or FAA1 [YOR317W]

229. fatty-acid--CoA ligase (cerotic acid), cell envelope (No1)
   0.00079271 prot_P39002 [cytoplasm] + pmet_r_2212 [cell envelope] → AMP [cell envelope] + diphosphate [cell envelope] + hexacosanoyl-CoA [cell envelope]
   Genes: FAA3 [YIL009W]

230. fatty-acid--CoA ligase (cerotic acid), cell envelope (reversible) (arm)
   AMP + diphosphate + hexacosanoyl-CoA → pmet_r_2212_REV  (cell envelope)
   Genes: FAA3 [YIL009W] or FAA4 [YMR246W] or FAA1 [YOR317W]

231. fatty-acid--CoA ligase (cerotic acid), cell envelope (reversible) (No1)
   0.00079271 prot_P39002 [cytoplasm] + pmet_r_2212_REV [cell envelope] → ATP [cell envelope] + CoA [cell envelope] + cerotic acid [cell envelope]
   Genes: FAA3 [YIL009W]

232. fatty-acid--CoA ligase (cerotic acid), cell envelope (reversible) (No2)
   0.00079271 prot_P47912 [cytoplasm] + pmet_r_2212_REV [cell envelope] → ATP [cell envelope] + CoA [cell envelope] + cerotic acid [cell envelope]
   Genes: FAA4 [YMR246W]

233. fatty-acid--CoA ligase (cerotic acid), cell envelope (reversible) (No3)
   0.00079271 prot_P30624 [cytoplasm] + pmet_r_2212_REV [cell envelope] → ATP [cell envelope] + CoA [cell envelope] + cerotic acid [cell envelope]
   Genes: FAA1 [YOR317W]

234. fatty-acid--CoA ligase (cerotic acid), cell envelope (No2)
   0.00079271 prot_P47912 [cytoplasm] + pmet_r_2212 [cell envelope] → AMP [cell envelope] + diphosphate [cell envelope] + hexacosanoyl-CoA [cell envelope]
   Genes: FAA4 [YMR246W]

235. fatty-acid--CoA ligase (cerotic acid), cell envelope (No3)
   0.00079271 prot_P30624 [cytoplasm] + pmet_r_2212 [cell envelope] → AMP [cell envelope] + diphosphate [cell envelope] + hexacosanoyl-CoA [cell envelope]
   Genes: FAA1 [YOR317W]

Subsystem: Peroxisome